# orexin/hypocretin signaling pathway via orexin/hypocretin receptor 1

Organism: Mus musculus
Source: Rat Genome Database Pathway Ontology annotations
Evidence codes: ISO sequence orthology

Orexin/hypocretin signaling through receptor 1 couples to Galphaq class of G proteins. Orexin/hypocretin receptor 1 primarily binds orexin A. Orexin A and B are derived from prepro-orexin precursor.

Genes annotated directly (3):
- Gnaq (guanine nucleotide binding protein, alpha q polypeptide): ISO PMID:12890892
- Hcrtr1 (hypocretin (orexin) receptor 1): ISO PMID:12890892
- Hcrt (hypocretin): ISO PMID:12890892

Identifier: PW:0000585
Parent terms: is a orexin/hypocretin signaling pathway
